MapMan bin: Lipid metabolism > lipid degradation > phospholipase activities > phospholipase A1 activities > phospholipase A1 (PC-PLA1)
Species: Lupinus albus
Database: MapMan bin assignment (PLAZA 5.0)
Identifier: 5.7.2.1.1
Parent bin: Lipid metabolism > lipid degradation > phospholipase activities > phospholipase A1 activities

Genes assigned to this bin (13):
Lalb_Chr15g0089461, Lalb_Chr03g0040391, Lalb_Chr04g0257291, Lalb_Chr20g0121261, Lalb_Chr25g0290101, Lalb_Chr03g0040401, Lalb_Chr21g0306261, Lalb_Chr09g0324241, Lalb_Chr05g0221001, Lalb_Chr18g0059181, Lalb_Chr00c54g0413651, Lalb_Chr05g0214281, Lalb_Chr17g0335681
